Drug metabolism - other enzymes - Mycobacterium saskatchewanense
KEGG pathway msak00983
Organism: Mycobacterium saskatchewanense (Prokaryotes > Bacteria > Actinomycetota > Mycobacterium)
The steps and any description are KEGG's general ones. This genome's genes are matched to them by orthology.
Class: Metabolism > Xenobiotics biodegradation and metabolism

[Reactions]
5'-Deoxy-5-fluorocytidine => Doxifluridine (JP19/INN). 5'-Deoxy-5-fluorocytidine + H2O <=> 5'-Deoxy-5-fluorouridine + Ammonia (R08221, EC 3.5.4.5). Catalysed by cytidine deaminase: cdd (MSAS_47200).
Doxifluridine (JP19/INN) => Fluorouracil (JP19/USP/INN). 5'-Deoxy-5-fluorouridine + Orthophosphate <=> 5-FU + 5-Deoxyribose-1-phosphate (R08222, EC 2.4.2.4). Catalysed by thymidine phosphorylase: deoA (MSAS_47210).
5-Fluorodeoxyuridine diphosphate => 5-Fluorodeoxyuridine triphosphate. ATP + 5-Fluorodeoxyuridine diphosphate <=> ADP + 5-Fluorodeoxyuridine triphosphate (R11895, EC 2.7.4.6). Catalysed by nucleoside-diphosphate kinase: ndk (MSAS_16580).
5-Fluorodeoxyuridine triphosphate => 5-Fluorodeoxyuridine monophosphate. 5-Fluorodeoxyuridine triphosphate + H2O <=> 5-Fluorodeoxyuridine monophosphate + Diphosphate (R11896, EC 3.6.1.23). Catalysed by dUTP diphosphatase: dut (MSAS_55950).
5-Fluorouridine diphosphate => 5-Fluorouridine triphosphate. ATP + 5-Fluorouridine diphosphate <=> ADP + 5-Fluorouridine triphosphate (R11894, EC 2.7.4.6). Catalysed by nucleoside-diphosphate kinase: ndk.
Fluorouracil (JP19/USP/INN) <=> Floxuridine (USP/INN). 5-FU + 2-Deoxy-D-ribose 1-phosphate <=> 5-Fluorodeoxyuridine + Orthophosphate (R08230, EC 2.4.2.4). Catalysed by thymidine phosphorylase: deoA.
6-Methylmercaptopurine => 6-Methylthiopurine 5'-monophosphate ribonucleotide. 6-Methylmercaptopurine + 5-Phospho-alpha-D-ribose 1-diphosphate <=> 6-Methylthiopurine 5'-monophosphate ribonucleotide + Diphosphate (R08238, EC 2.4.2.8). Catalysed by hypoxanthine phosphoribosyltransferase: hpt (MSAS_29880).
Mercaptopurine (INN) => 6-Thioinosine-5'-monophosphate. 6-Mercaptopurine + 5-Phospho-alpha-D-ribose 1-diphosphate <=> 6-Thioinosine-5'-monophosphate + Diphosphate (R08237, EC 2.4.2.8). Catalysed by hypoxanthine phosphoribosyltransferase: hpt.
6-Thioinosine-5'-monophosphate => 6-Thioxanthine 5'-monophosphate. 6-Thioinosine-5'-monophosphate + NAD+ + H2O <=> 6-Thioxanthine 5'-monophosphate + NADH + H+ (R08240, EC 1.1.1.205). Catalysed by IMP dehydrogenase: guaB (MSAS_46520), MSAS_46530.
6-Thioxanthine 5'-monophosphate => 6-Thioguanosine monophosphate. 6-Thioxanthine 5'-monophosphate + ATP + L-Glutamine + H2O <=> 6-Thioguanosine monophosphate + AMP + Diphosphate + L-Glutamate (R08244, EC 6.3.5.2). Catalysed by GMP synthase (glutamine-hydrolysing): guaA (MSAS_46590).
6-Mercaptopurine ribonucleoside triphosphate => 6-Thioinosine-5'-monophosphate. 6-Mercaptopurine ribonucleoside triphosphate + H2O <=> 6-Thioinosine-5'-monophosphate + Diphosphate (R08243, EC 3.6.1.66). Catalysed by XTP/dITP diphosphohydrolase: MSAS_19180.
Tioguanine (INN) => 6-Thioguanosine monophosphate. Thioguanine + 5-Phospho-alpha-D-ribose 1-diphosphate <=> 6-Thioguanosine monophosphate + Diphosphate (R08245, EC 2.4.2.8). Catalysed by hypoxanthine phosphoribosyltransferase: hpt.
Isoniazid (JP19/USP/INN) => N-Acetylisoniazid. Acetyl-CoA + Isoniazid <=> CoA + N-Acetylisoniazid (R08248, EC 2.3.1.5). Catalysed by arylamine N-acetyltransferase: nat (MSAS_29110).
Acetylhydrazine => N,N'-Diacetylhydrazine. Acetyl-CoA + Acetylhydrazine <=> CoA + N,N'-Diacetylhydrazine (R08250, EC 2.3.1.5). Catalysed by arylamine N-acetyltransferase: nat.
Hydrazine => Acetylhydrazine. Acetyl-CoA + Hydrazine <=> CoA + Acetylhydrazine (R11902, EC 2.3.1.5). Catalysed by arylamine N-acetyltransferase: nat.
Isoniazid (JP19/USP/INN) => Isonicotinoyl radical. Isoniazid + Hydrogen peroxide <=> Isonicotinoyl radical + Diimine + 2 H2O (R11906, EC 1.11.1.21). Catalysed by catalase-peroxidase: katG2 (MSAS_08470).

[Compounds on the reference map, across all species]
NAD+; NADP+; R-S-Glutathione; 6-Mercaptopurine; 5-Fluorodeoxyuridine monophosphate; 6-Thioinosine-5'-monophosphate; Hydrazine; Fluoroacetate; Azathioprine; Isoniazid; Isonicotinic acid; Acetylhydrazine; N-Acetylisoniazid; Thioguanine; 5-FU; SN-38; SN38 glucuronide; 5-Fluorodeoxyuridine; Capecitabine; Tegafur; 5'-Deoxy-5-fluorouridine; Carmofur; APC; NPC; 6-Thiourate; 6-Methylmercaptopurine; 6-Methylthiopurine 5'-monophosphate ribonucleotide; 6-Mercaptopurine ribonucleoside 5'-diphosphate; 6-Mercaptopurine ribonucleoside triphosphate; 6-Thioxanthine 5'-monophosphate; 6-Thioguanosine monophosphate; 6-Methylthioguanosine monophosphate; 1-Methyl-4-nitroimidazole; N,N'-Diacetylhydrazine; Isonicotinylglycine; Isoniazid pyruvate; Isoniazid alpha-ketoglutaric acid; 5,6-Dihydro-5-fluorouracil; alpha-Fluoro-beta-ureidopropionic acid; alpha-Fluoro-beta-alanine; 5-Fluorouridine; 5-Fluorouridine monophosphate; 5'-Deoxy-5-fluorocytidine; Irinotecan; 5-Fluorouridine diphosphate; 5-Fluorouridine triphosphate; 5-Fluorodeoxyuridine diphosphate; 5-Fluorodeoxyuridine triphosphate; Isonicotinoyl radical; Hepatotoxins; Isonicotinoyl-NAD adduct; Isonicotinoyl-NADP adduct
